Organism: Grimontia celer. Proteins placed by automatic annotation (unreviewed entries).

Sub-pathway: D-glycero-alpha-D-manno-heptose 7-phosphate and D-glycero-beta-D-manno-heptose 7-phosphate from sedoheptulose 7-phosphate
Step 1 of 1: D-sedoheptulose-7-phosphate isomerase (EC 5.3.1.28). Genes: gmhA (GCE9029_02063, A0A128F0V7), diaA (GCE9029_03842, A0A128F9U9)
  2 D-sedoheptulose 7-phosphate = D-glycero-alpha-D-manno-heptose 7-phosphate + D-glycero-beta-D-manno-heptose 7-phosphate [RHEA:27489]

Pathway: D-glycero-D-manno-heptose 7-phosphate biosynthesis (carbohydrate biosynthesis) in Grimontia celer.
